Organism: Eragrostis curvula
Source: MapMan bin assignment (PLAZA 5.0)

Genes assigned to this bin (1):
- EJB05_10741

MapMan bin: Protein biosynthesis > organelle machinery > mitochondrial ribosome > small ribosomal subunit proteome > component mtRPS9
Identifier: 17.7.1.2.7
Parent bin: Protein biosynthesis > organelle machinery > mitochondrial ribosome > small ribosomal subunit proteome
